guanine and guanosine salvage II

Organism: Streptococcus pneumoniae D39
Source: SPNE373153Cyc 17.0 (computationally predicted pathway/genome database)

Reaction steps:
1. guanosine + H2O => D-ribose + guanine (EC 3.2.2.1; RXN0-366)
   no enzyme is linked to this step in the database
2. guanine + 5-phospho-α-D-ribose 1-diphosphate => GMP + diphosphate (EC 2.4.2.8; GUANPRIBOSYLTRAN-RXN)
   enzyme: hypoxanthine-guanine phosphoribosyltransferase, encoded by hpt (SPD_0012); located in cytoplasm

Genes (1): hpt

Identifier: PWY-6599
Pathway class: Guanine and Guanosine Salvage
Part of: purine nucleosides salvage II (plant)
Linked pathways: GMP -> guanosine nucleotides de novo biosynthesis
Evidence: computational
